Organism: Miscanthus sinensis
Source: MapMan bin assignment (PLAZA 5.0)

Genes assigned to this bin (2):
- Misin18G015000
- Misin19G021300

MapMan bin: Enzyme classification > EC_4 lyases > EC_4.4 carbon-sulfur lyase
Identifier: 50.4.4
Parent bin: Enzyme classification > EC_4 lyases
